Protoheme biosynthesis in Momordica charantia

Class: Porphyrin-containing compound metabolism. Proteins placed by automatic annotation (unreviewed entries).

Sub-pathway: protoheme from protoporphyrin-IX
Step 1 of 1: protoporphyrin ferrochelatase (EC 4.98.1.1). Genes: LOC111004735 (A0A6J1BQ47), LOC111018063 (A0A6J1D7G7)
  heme b + 2 H(+) = protoporphyrin IX + Fe(2+) [RHEA:22584]
